# Methanobrevibacter millerae SM9

Carbohydrate-active enzymes of this genome, by CAZy family (locus or protein name [GenBank protein]).
Taxonomy ID: 230361
Lineage: cellular organisms; Archaea; Methanobacteriati; Methanobacteriota; Methanomada group; Methanobacteria; Methanobacteriales; Methanobacteriaceae; Methanobrevibacter
Glycoside Hydrolases (GH) in 2 proteins; GlycosylTransferases (GT) in 41 proteins

GH154 (2): sm9_2282 [ALT70038.1]; sm9_2283 [ALT70039.1]
GT2 (24): sm9_2256 [ALT70012.1]; sm9_2260 [ALT70016.1]; sm9_2258 [ALT70014.1]; sm9_1571 [ALT69339.1]; sm9_2261 [ALT70017.1]; sm9_1523 [ALT69296.1]; sm9_2271 [ALT70027.1]; sm9_2263 [ALT70019.1]; sm9_2118 [ALT69874.1]; sm9_1987 [ALT69747.1]; sm9_2272 [ALT70028.1]; sm9_1543 [ALT69313.1]; sm9_2270 [ALT70026.1]; sm9_1527 [ALT69300.1]; sm9_1068 [ALT68856.1]; sm9_2257 [ALT70013.1]; sm9_2268 [ALT70024.1]; sm9_1516 [ALT69293.1]; sm9_2287 [ALT70043.1]; sm9_1986 [ALT69746.1]; sm9_1404 [ALT69185.1]; sm9_1123 [ALT68907.1]; sm9_1620 [ALT69388.1]; sm9_1297 [ALT69078.1]
GT2+GT1 (1): sm9_0590 [ALT68389.1]
GT2+GT2 (2): sm9_1990 [ALT69750.1]; sm9_1985 [ALT69745.1]
GT4 (5): sm9_1965 [ALT69731.1]; sm9_2267 [ALT70023.1]; sm9_1966 [ALT69732.1]; sm9_2269 [ALT70025.1]; sm9_1762 [ALT69529.1]
GT4+GT2+GT2 (1): sm9_1964 [ALT69730.1]
GT8 (1): sm9_1528 [ALT69301.1]
GT66 (1): sm9_2154 [ALT69910.1]
GT81 (1): sm9_2290 [ALT70046.1]
GT111 (1): sm9_1531 [ALT69303.1]
GTnc (2): sm9_2262 [ALT70018.1]; sm9_1898 (NeuA) [ALT69664.1]